Organism: Marinobacterium aestuarii. Proteins placed by automatic annotation (unreviewed entries).

Sub-pathway: IMP from 5-formamido-1-(5-phospho-D-ribosyl)imidazole-4-carboxamide
Step 1 of 1: IMP cyclohydrolase (EC 3.5.4.10); phosphoribosylaminoimidazolecarboxamide formyltransferase (EC 2.1.2.3). Genes: purH (A8C75_17185, A0A1A9F111)
  IMP + H2O = 5-formamido-1-(5-phospho-D-ribosyl)imidazole-4-carboxamide [RHEA:18445]
  (6R)-10-formyltetrahydrofolate + 5-amino-1-(5-phospho-beta-D-ribosyl)imidazole-4-carboxamide = 5-formamido-1-(5-phospho-D-ribosyl)imidazole-4-carboxamide + (6S)-5,6,7,8-tetrahydrofolate [RHEA:22192]

Sub-pathway: N(1)-(5-phospho-D-ribosyl)glycinamide from 5-phospho-alpha-D-ribose 1-diphosphate
Step 1 of 2: amidophosphoribosyltransferase (EC 2.4.2.14). Genes: purF (A8C75_12785, A0A1A9EZT8)
  5-phospho-beta-D-ribosylamine + L-glutamate + diphosphate = 5-phospho-alpha-D-ribose 1-diphosphate + L-glutamine + H2O [RHEA:14905]
Step 2 of 2: phosphoribosylamine--glycine ligase (EC 6.3.4.13). Genes: purD (A8C75_17190, A0A1A9F1J7)
  5-phospho-beta-D-ribosylamine + glycine + ATP = N(1)-(5-phospho-beta-D-ribosyl)glycinamide + ADP + phosphate + H(+) [RHEA:17453]

Sub-pathway: N(2)-formyl-N(1)-(5-phospho-D-ribosyl)glycinamide from N(1)-(5-phospho-D-ribosyl)glycinamide (10-formyl THF route)
Step 1 of 1: phosphoribosylglycinamide formyltransferase 1 (EC 2.1.2.2). Genes: purN (A8C75_08795, A0A1A9F5L6)
  N(1)-(5-phospho-beta-D-ribosyl)glycinamide + (6R)-10-formyltetrahydrofolate = N(2)-formyl-N(1)-(5-phospho-beta-D-ribosyl)glycinamide + (6S)-5,6,7,8-tetrahydrofolate + H(+) [RHEA:15053]

Sub-pathway: N(2)-formyl-N(1)-(5-phospho-D-ribosyl)glycinamide from N(1)-(5-phospho-D-ribosyl)glycinamide (formate route)
Step 1 of 1: phosphoribosylglycinamide formyltransferase 2 (EC 6.3.1.21). Genes: purT (A8C75_01105, A0A1A9EU71)
  N(1)-(5-phospho-beta-D-ribosyl)glycinamide + formate + ATP = N(2)-formyl-N(1)-(5-phospho-beta-D-ribosyl)glycinamide + ADP + phosphate + H(+) [RHEA:24829]

Sub-pathway: 5-amino-1-(5-phospho-D-ribosyl)imidazole from N(2)-formyl-N(1)-(5-phospho-D-ribosyl)glycinamide
Step 1 of 2: phosphoribosylformylglycinamidine synthase (EC 6.3.5.3). Genes: purL (A8C75_04940, A0A1A9EWI6)
  N(2)-formyl-N(1)-(5-phospho-beta-D-ribosyl)glycinamide + L-glutamine + ATP + H2O = 2-formamido-N(1)-(5-O-phospho-beta-D-ribosyl)acetamidine + L-glutamate + ADP + phosphate + H(+) [RHEA:17129]
Step 2 of 2: phosphoribosylformylglycinamidine cyclo-ligase (EC 6.3.3.1). Genes: purM (A8C75_08800, A0A1A9EY66)
  2-formamido-N(1)-(5-O-phospho-beta-D-ribosyl)acetamidine + ATP = 5-amino-1-(5-phospho-beta-D-ribosyl)imidazole + ADP + phosphate + H(+) [RHEA:23032]

Sub-pathway: 5-amino-1-(5-phospho-D-ribosyl)imidazole-4-carboxylate from 5-amino-1-(5-phospho-D-ribosyl)imidazole (N5-CAIR route)
Step 1 of 2: 5-(carboxyamino)imidazole ribonucleotide synthase (EC 6.3.4.18). Genes: purK (A8C75_00265, A0A1A9F484)
  5-amino-1-(5-phospho-beta-D-ribosyl)imidazole + hydrogencarbonate + ATP = 5-carboxyamino-1-(5-phospho-D-ribosyl)imidazole + ADP + phosphate + 2 H(+) [RHEA:19317]
Step 2 of 2: 5-(carboxyamino)imidazole ribonucleotide mutase (EC 5.4.99.18). Genes: purE (A8C75_00270, A0A1A9ETZ4)
  5-carboxyamino-1-(5-phospho-D-ribosyl)imidazole + H(+) = 5-amino-1-(5-phospho-D-ribosyl)imidazole-4-carboxylate [RHEA:13193]

Sub-pathway: 5-amino-1-(5-phospho-D-ribosyl)imidazole-4-carboxamide from 5-amino-1-(5-phospho-D-ribosyl)imidazole-4-carboxylate
Step 1 of 2: phosphoribosylaminoimidazolesuccinocarboxamide synthase (EC 6.3.2.6). Genes: purC (A8C75_02325, A0A1A9EUT5)
  5-amino-1-(5-phospho-D-ribosyl)imidazole-4-carboxylate + L-aspartate + ATP = (2S)-2-[5-amino-1-(5-phospho-beta-D-ribosyl)imidazole-4-carboxamido]succinate + ADP + phosphate + 2 H(+) [RHEA:22628]
Step 2 of 2: adenylosuccinate lyase (EC 4.3.2.2). Genes: A8C75_12200 (A0A1A9F059)
  (2S)-2-[5-amino-1-(5-phospho-beta-D-ribosyl)imidazole-4-carboxamido]succinate = 5-amino-1-(5-phospho-beta-D-ribosyl)imidazole-4-carboxamide + fumarate [RHEA:23920]
  N(6)-(1,2-dicarboxyethyl)-AMP = fumarate + AMP [RHEA:16853]

Sub-pathway: formate from 10-formyl-5,6,7,8-tetrahydrofolate
Step 1 of 1: formyltetrahydrofolate deformylase (EC 3.5.1.10). Genes: purU (A8C75_03095, A0A1A9EV03), purU (A8C75_05475, A0A1A9EWS2)
  (6R)-10-formyltetrahydrofolate + H2O = (6S)-5,6,7,8-tetrahydrofolate + formate + H(+) [RHEA:19833]

Pathway: IMP biosynthesis via de novo pathway (purine metabolism) in Marinobacterium aestuarii.
